Iron-sulfur cluster biosynthesis in Alkalithermobacter paradoxus

Class: Cofactor biosynthesis. Proteins placed by automatic annotation (unreviewed entries).

Member: cysteine desulfurase (EC 2.8.1.7). Genes: iscS_1 (CLOTH_05750, A0A1V4IBB0)
  (sulfur carrier)-H + L-cysteine = (sulfur carrier)-SH + L-alanine [RHEA:43892]
